Organism: Pseudooceanicola atlanticus. Proteins placed by automatic annotation (unreviewed entries).

Sub-pathway: heme A from heme O
Step 1 of 1: heme a synthase (EC 1.17.99.9). Genes: ctaA (ATO9_18375, A0A0A0EAZ7)
  Fe(II)-heme o + 2 A + H2O = Fe(II)-heme a + 2 AH2 [RHEA:63388]

Pathway: heme A biosynthesis (porphyrin-containing compound metabolism) in Pseudooceanicola atlanticus.
